MapMan bin: Coenzyme metabolism > FMN/FAD biosynthesis > monofunctional GTP cyclohydrolase II (RibA)
Species: Oryza brachyantha
Database: MapMan bin assignment (PLAZA 5.0)
Identifier: 7.10.2
Parent bin: Coenzyme metabolism > FMN/FAD biosynthesis

Genes assigned to this bin (1):
- LOC102713632 (probable monofunctional riboflavin biosynthesis protein RIBA 3, chloroplastic)
